Organism: Phyllostachys edulis
Source: MapMan bin assignment (PLAZA 5.0)

Genes assigned to this bin (3):
- PH02Gene44156
- PH02Gene46999
- PH02Gene27623

MapMan bin: Redox homeostasis > thiol-based redox regulation > methionine sulfoxide reductase activities > methionine R-enantiomer sulfoxide reductase (MsrB)
Identifier: 10.4.4.2
Parent bin: Redox homeostasis > thiol-based redox regulation > methionine sulfoxide reductase activities
